Organism: Aegithalos caudatus. Proteins placed by automatic annotation (unreviewed entries).

Member: phosphatidylinositol N-acetylglucosaminyltransferase (EC 2.4.1.198). Genes: Piga (AEGCAU_R10530, A0A850XX80)
  a 1,2-diacyl-sn-glycero-3-phospho-(1D-myo-inositol) + UDP-N-acetyl-alpha-D-glucosamine = a 6-(N-acetyl-alpha-D-glucosaminyl)-1-(1,2-diacyl-sn-glycero-3-phospho)-1D-myo-inositol + UDP + H(+) [RHEA:14789]
Other members. Genes: Pigp (AEGCAU_R00533, A0A850XXM1), Pigh (AEGCAU_R04931, A0A850XY61), Pigo (AEGCAU_R00793, A0A850Y0X7), Pigs (AEGCAU_R04502, A0A850Y318), Pigf (AEGCAU_R02939, A0A850Y871), Pigv (AEGCAU_R12077, A0A850YD50), Pigu (AEGCAU_R07556, A0A850YEX5), Pign (AEGCAU_R05508, A0A850YF23), Pigx (AEGCAU_R03196, A0A850YF66), Pigm (AEGCAU_R12712, A0A850YJE2), Pigw (AEGCAU_R02276, A0A850YKU5), Pigc (AEGCAU_R11469, A0A850YML6), Pigl (AEGCAU_R05905, A0A850YMM9), Pigk (AEGCAU_R10321, A0A850YPR6)

Pathway: glycosylphosphatidylinositol-anchor biosynthesis (glycolipid biosynthesis) in Aegithalos caudatus.
